Pathway: Chemical carcinogenesis - reactive oxygen species - Monodelphis domestica (gray short-tailed opossum)
KEGG pathway mdo05208
Organism: Monodelphis domestica (gray short-tailed opossum) (Eukaryotes > Animals > Mammals > Didelphimorphia)
The steps and any description are KEGG's general ones. This genome's genes are matched to them by orthology.
Class: Human Diseases > Cancer: overview

It is well established that cancer is a multi-step process which involves initiation, promotion and progression. Chemical carcinogens can alter any of these processes to induce their carcinogenic effects. In the majority of instances, chemical carcinogens, directly or after xenobiotic metabolism, induce DNA damage and act in a 'genotoxic' manner. There is, however, a group of carcinogens that induce cancer via nongenotoxic mechanisms. The biochemical modes of action for nongenotoxic carcinogens are diverse, one example of which is induction of oxidative stress. Trace metals and organic xenobiotics are typical classes of environmental pollutants with prooxidant effects. Trace metals generate reactive oxygen species (ROS) depending on their ability to lose electrons and catalyze Haber Weiss and Fenton reactions. ROS are also generated due to induction of various cytochrome P450 isoenzymes during detoxification of chemical carcinogens. Increased ROS generation often has been linked to DNA damage that can lead to mutations and may, therefore, play an important role in the initiation and progression of multistage carcinogenesis. Besides causing DNA damage, ROS further induce multiple intracellular signaling pathways, notably NF-kappa B, JNK/SAPK/p38, as well as Erk/MAPK. These signaling routes can lead to transcriptional induction of target genes that could promote proliferation or confer apoptosis resistance to exposed cells.

## Interactions and regulation (reference wiring, genes placed by orthology)
* Key: -> activation, -| inhibition, => induced expression, =| repressed expression, --- binding, -+- dissociation, ..> indirect effect, -/- lost interaction, ... state change.
* Methanearsonous acid -| SDHA group (SDHA, SDHB, SDHC, SDHD); COX3 group (COX3, COX1, COX2, COX4I1, COX4I2, COX5A, COX5B, COX6A2, COX6A1, COX6B1, COX6C, COX7A2, COX7A2L, COX7B, COX7C, 100019961 [COX6B], 100023062 [COX6B], 100010650 [COX6B], 100022184 [COX6B], 103099076 [COX6B], 100020481 [COX6B], 100618273 [COX7A], 100014981 [COX8], 103105219 [COX8])
* Dimethylarsinous acid -| SDHA group
* Cadmium -| UQCRFS1 group (UQCRFS1, CYTB, CYC1, UQCRC1, UQCRC2, UQCRH, UQCRB, UQCRQ, UQCR10, UQCR11)
* Cadmium =| SOD1 (indirect effect)
* DDT -| SOD1 (indirect effect)
* Lead -| SOD1; CAT
* Benzo[a]pyrene -> AHR/103093117 [AHR]/100011653 [AHR]
* AHR/103093117 [AHR]/100011653 [AHR] => CYP1A1; CYP1B1
* 2,3,7,8-Tetrachlorodibenzodioxin -> AHR/103093117 [AHR]/100011653 [AHR]
* 2,2',4,4'-Tetrabromodiphenyl ether => the complex of NOX4 + CYBA (indirect effect)
* the complex of NOX4 + CYBA -> Superoxide
* 4-(N-Nitrosomethylamino)-1-(3-pyridyl)-1-butanone => the complex of CYBA + NCF1 + NCF2 (indirect effect)
* the complex of CYBA + NCF1 + NCF2 -> Superoxide
* EGF -> EGFR
* EGFR -> GRB2; PIK3R1 group (PIK3R1, PIK3R2, PIK3R3, PIK3CA, PIK3CB, PIK3CD)
* GRB2 -> SOS1/SOS2
* SOS1/SOS2 -> HRAS group (HRAS, KRAS, NRAS, 100022523 [NRAS])
* HRAS group -> BRAF/RAF1/ARAF; MAPK12 group (MAPK12, MAPK11, MAPK14, MAPK13)
* BRAF/RAF1/ARAF -> MAP2K1/MAP2K2 (phosphorylation)
* MAP2K1/MAP2K2 -> MAPK1/MAPK3 (phosphorylation)
* MAPK1/MAPK3 -> JUN/FOS
* MAPK12 group -> JUN/FOS
* PIK3R1 group -> RAC1
* PIK3R1 group -> Phosphatidylinositol-3,4,5-trisphosphate
* RAC1 -> the complex of CYBA + NCF1 + NCF2
* Phosphatidylinositol-3,4,5-trisphosphate -| PTEN (dephosphorylation)
* Phosphatidylinositol-3,4,5-trisphosphate -> AKT2/AKT1/AKT3; PDPK1
* AKT2/AKT1/AKT3 -| FOXO3; BAD (phosphorylation)
* PDPK1 -> AKT2/AKT1/AKT3 (phosphorylation)
* HGF -> MET
* MET -> PIK3R1 group; GRB2
* Benzo[a]pyrene => the complex of CYBA + NCF1 + NCF2 (indirect effect)
* Reactive oxygen species -| PTEN; PTPN1; PTPRJ group (PTPRJ, ACP1, PTPN11, 100023824 [PTPN11]); KEAP1
* Reactive oxygen species -> MAP3K5; CHUK/IKBKB/IKBKG; PLD1/PLD2; MAP3K14; HIF1A
* MAP3K5 -> MAP2K4/MAP2K7; MAPK12 group
* MAP2K4/MAP2K7 -> MAPK9/MAPK10 (phosphorylation)
* MAPK9/MAPK10 -> JUN/FOS
* PTPN1 -| MET (dephosphorylation)
* PTPRJ group -| SRC; PTK2
* SRC -> ABL1/ABL2
* SRC -> PRKCD (phosphorylation)
* PRKCD -> PRKD1/PRKD3 (phosphorylation)
* PRKD1/PRKD3 -> CHUK/IKBKB/IKBKG
* CHUK/IKBKB/IKBKG phosphorylates NFKBIA
* ABL1/ABL2 -> PRKD1/PRKD3 (phosphorylation)
* MAP3K14 -> RELA/NFKB1
* PLD1/PLD2 -> PRKD1/PRKD3
* KEAP1 -| NFE2L2
* NFE2L2 => NQO1; HMOX1/100030714 [HMOX1]; AKR1A1
* the complex of HIF1A + ARNT => VEGFA

## Genes
* GSTM1 (100030124): glutathione S-transferase Mu 1 [K00799; EC 2.5.1.18]
* GSTT2B (100016032): glutathione S-transferase theta 2B [K00799; EC 2.5.1.18]
* MGST1 (100011354): microsomal glutathione S-transferase 1 [K00799; EC 2.5.1.18]
* 100022188: glutathione S-transferase omega-1-like [K00799; EC 2.5.1.18]
* 100014035: glutathione S-transferase-like [K00799; EC 2.5.1.18]
* GSTA3 (100017050): glutathione S-transferase-like [K00799; EC 2.5.1.18]
* GSTA4 (100017091): glutathione S-transferase A4 [K00799; EC 2.5.1.18]
* MGST3 (100012866): microsomal glutathione S-transferase 3 [K00799; EC 2.5.1.18]
* GSTM3 (100033072): glutathione S-transferase Mu 3 [K00799; EC 2.5.1.18]
* 100022164: glutathione S-transferase omega-1-like [K00799; EC 2.5.1.18]
* MGST2 (100027420): microsomal glutathione S-transferase 2 [K00799; EC 2.5.1.18]
* 100016934: glutathione S-transferase alpha I-like [K00799; EC 2.5.1.18]
* GSTA3 (100017013): glutathione S-transferase-like [K00799; EC 2.5.1.18]
* 100015886: glutathione S-transferase theta-4-like [K00799; EC 2.5.1.18]
* ND1 (3074661): NADH dehydrogenase subunit 1 [K03878; EC 7.1.1.2]
* ND2 (3074668): NADH dehydrogenase subunit 2 [K03879; EC 7.1.1.2]
* ND3 (3074658): NADH dehydrogenase subunit 3 [K03880; EC 7.1.1.2]
* ND4 (3074656): NADH dehydrogenase subunit 4 [K03881; EC 7.1.1.2]
* ND4L (3074657): NADH dehydrogenase subunit 4L [K03882; EC 7.1.1.2]
* ND5 (3074665): NADH dehydrogenase subunit 5 [K03883; EC 7.1.1.2]
* ND6 (3074664): NADH dehydrogenase subunit 6 [K03884; EC 7.1.1.2]
* NDUFV1 (100013993): NADH:ubiquinone oxidoreductase core subunit V1 [K03942; EC 7.1.1.2]
* NDUFV2 (100016466): NADH:ubiquinone oxidoreductase core subunit V2 [K03943; EC 7.1.1.2]
* NDUFV3 (103103819): NADH:ubiquinone oxidoreductase subunit V3 [K03944]
* NDUFA1 (103100668): NADH:ubiquinone oxidoreductase subunit A1 [K03945]
* NDUFA2 (100026394): NADH:ubiquinone oxidoreductase subunit A2 [K03946]
* NDUFA3 (100028584): NADH:ubiquinone oxidoreductase subunit A3 [K03947]
* COXFA4 (100025610): NDUFA4, mitochondrial complex associated [K03948]
* NDUFA5 (100013434): NADH:ubiquinone oxidoreductase subunit A5 [K03949]
* NDUFA6 (100018098): NADH:ubiquinone oxidoreductase subunit A6 [K03950]
* NDUFA7 (100017688): NADH:ubiquinone oxidoreductase subunit A7 [K03951]
* NDUFA8 (100016535): NADH:ubiquinone oxidoreductase subunit A8 [K03952]
* NDUFA9 (100019378): NADH:ubiquinone oxidoreductase subunit A9 [K03953]
* NDUFA10 (100619445): NADH:ubiquinone oxidoreductase subunit A10 [K03954]
* NDUFAB1 (100015047): NADH:ubiquinone oxidoreductase subunit AB1 [K03955]
* NDUFA11 (100025322): NADH:ubiquinone oxidoreductase subunit A11 [K03956]
* NDUFA12 (100012168): NADH:ubiquinone oxidoreductase subunit A12 [K11352]
* NDUFA13 (100012255): NADH:ubiquinone oxidoreductase subunit A13 [K11353]
* NDUFB1 (100016103): NADH:ubiquinone oxidoreductase subunit B1 [K03957]
* NDUFB2 (100023986): NADH:ubiquinone oxidoreductase subunit B2 [K03958]
* NDUFB4 (100017266): NADH:ubiquinone oxidoreductase subunit B4 [K03960]
* NDUFB5 (100013786): NADH:ubiquinone oxidoreductase subunit B5 [K03961]
* NDUFB6 (100024279): NADH:ubiquinone oxidoreductase subunit B6 [K03962]
* NDUFB7 (100026423): NADH:ubiquinone oxidoreductase subunit B7 [K03963]
* NDUFB8 (100010541): NADH:ubiquinone oxidoreductase subunit B8 [K03964]
* NDUFB9 (100026210): NADH:ubiquinone oxidoreductase subunit B9 [K03965]
* NDUFB10 (100012012): NADH:ubiquinone oxidoreductase subunit B10 [K03966]
* NDUFB11 (100618050): NADH:ubiquinone oxidoreductase subunit B11 [K11351]
* NDUFS1 (100017188): NADH:ubiquinone oxidoreductase core subunit S1 [K03934; EC 7.1.1.2]
* NDUFS2 (100028959): NADH:ubiquinone oxidoreductase core subunit S2 [K03935; EC 7.1.1.2]
* NDUFS3 (100016907): NADH:ubiquinone oxidoreductase core subunit S3 [K03936; EC 7.1.1.2]
* NDUFS4 (100031559): NADH:ubiquinone oxidoreductase subunit S4 [K03937]
* NDUFS5 (100024981): NADH:ubiquinone oxidoreductase subunit S5 [K03938]
* NDUFS6 (100015850): NADH:ubiquinone oxidoreductase subunit S6 [K03939]
* 100030784: NADH dehydrogenase [ubiquinone] iron-sulfur protein 6, mitochondrial-like [K03939]
* NDUFS7 (100020933): NADH:ubiquinone oxidoreductase core subunit S7 [K03940; EC 7.1.1.2]
* NDUFS8 (100618522): NADH:ubiquinone oxidoreductase core subunit S8 [K03941; EC 7.1.1.2]
* NDUFC1 (100019912): NADH:ubiquinone oxidoreductase subunit C1 [K03967]
* NDUFC2 (100027336): NADH:ubiquinone oxidoreductase subunit C2 [K03968]
* SDHA (751085): succinate dehydrogenase complex flavoprotein subunit [K00234; EC 1.3.5.1]
* SDHB (751078): succinate dehydrogenase complex iron sulfur subunit [K00235; EC 1.3.5.1]
* SDHC (100032780): succinate dehydrogenase complex subunit [K00236]
* SDHD (100032261): succinate dehydrogenase complex subunit [K00237]
* UQCRFS1 (100012527): cytochrome b-c1 complex subunit Rieske, mitochondrial [K00411; EC 7.1.1.8]
* CYTB (3074659): cytochrome b [K00412]
* CYC1 (100017630): cytochrome c1, heme protein, mitochondrial [K00413]
* UQCRC1 (100020379): cytochrome b-c1 complex subunit 1, mitochondrial [K00414]
* UQCRC2 (100026672): cytochrome b-c1 complex subunit 2, mitochondrial [K00415]
* UQCRH (100023995): cytochrome b-c1 complex subunit 6, mitochondrial [K00416]
* UQCRB (100030139): cytochrome b-c1 complex subunit 7 [K00417]
* UQCRQ (100015788): cytochrome b-c1 complex subunit 8 [K00418]
* UQCR10 (100030790): cytochrome b-c1 complex subunit 9 [K00419]
* UQCR11 (100013423): ubiquinol-cytochrome c reductase, complex III subunit XI [K00420]
* COX3 (3074662): cytochrome c oxidase subunit III [K02262]
* COX1 (3074660): cytochrome c oxidase subunit I [K02256; EC 7.1.1.9]
* COX2 (3074663): cytochrome c oxidase subunit II [K02261]
* COX4I1 (100018068): cytochrome c oxidase subunit 4 isoform 1, mitochondrial [K02263]
* COX4I2 (103106696): cytochrome c oxidase subunit 4 isoform 2, mitochondrial [K02263]
* COX5A (100030045): cytochrome c oxidase subunit 5A, mitochondrial [K02264]
* COX5B (100030336): cytochrome c oxidase subunit 5B, mitochondrial [K02265]
* COX6A2 (100012494): cytochrome c oxidase subunit 6A2, mitochondrial [K02266]
* COX6A1 (100026117): cytochrome c oxidase subunit 6A1, mitochondrial [K02266]
* 100019961: cytochrome c oxidase subunit 6B2-like [K02267]
* COX6B1 (100013297): cytochrome c oxidase subunit 6B1 [K02267]
* 100023062: cytochrome c oxidase subunit 6B2-like [K02267]
* 100010650: cytochrome c oxidase subunit 6B2-like [K02267]
* 100022184: cytochrome c oxidase subunit 6B2-like [K02267]
* 103099076: cytochrome c oxidase subunit 6B2-like [K02267]
* 100020481: cytochrome c oxidase subunit 6B2-like [K02267]
* COX6C (100030489): cytochrome c oxidase subunit 6C-2 [K02268]
* COX7A2 (100016643): cytochrome c oxidase subunit 7A2, mitochondrial [K02270]
* COX7A2L (100032291): cytochrome c oxidase subunit 7A-related protein, mitochondrial [K02270]
* 100618273: cytochrome c oxidase subunit 7A1, mitochondrial [K02270]
* COX7B (100012618): cytochrome c oxidase subunit 7B, mitochondrial [K02271]
* COX7C (100011523): cytochrome c oxidase subunit 7C, mitochondrial [K02272]
* 100014981: cytochrome c oxidase subunit 8A, mitochondrial [K02273]
* 103105219: cytochrome c oxidase subunit 8B, mitochondrial-like [K02273]
* ATP5F1A (100014124): ATP synthase, H+ transporting, mitochondrial F1 complex, alpha subunit 1, cardiac muscle [K02132]
* 103096959: ATP synthase subunit alpha, mitochondrial-like [K02132]
* ATP5F1B (100014350): ATP synthase, H+ transporting, mitochondrial F1 complex, beta polypeptide [K02133; EC 7.1.2.2]
* ATP5F1C (100011414): ATP synthase, H+ transporting, mitochondrial F1 complex, gamma polypeptide 1 [K02136]
* ATP5D (100022173): ATP synthase, H+ transporting, mitochondrial F1 complex, delta subunit [K02134]
* ATP5E (100021402): ATP synthase, H+ transporting, mitochondrial F1 complex, epsilon subunit [K02135]
* ATP6 (3074666): ATP synthase F0 subunit 6 [K02126]
* ATP5PB (100033122): ATP synthase, H+ transporting, mitochondrial Fo complex subunit B1 [K02127]
* ATP5MC1 (100018564): ATP synthase, H+ transporting, mitochondrial Fo complex subunit C1 (subunit 9) [K02128]
* ATP5MC3 (100018948): ATP synthase, H+ transporting, mitochondrial Fo complex subunit C3 (subunit 9) [K02128]
* ATP5PD (100023278): ATP synthase, H+ transporting, mitochondrial Fo complex subunit [K02138]
* ATP5PO (100026076): ATP synthase, H+ transporting, mitochondrial F1 complex, O subunit [K02137]
* 100030487: ATP synthase subunit O, mitochondrial-like [K02137]
* 100027682: ATP synthase subunit O, mitochondrial-like [K02137]
* ATP5PF (100022645): ATP synthase, H+ transporting, mitochondrial Fo complex subunit F6 [K02131]
* ATP8 (3074667): ATP synthase F0 subunit 8 [K02125]
* SOD2 (100032426): superoxide dismutase 2 [K04564; EC 1.15.1.1]
* VDAC1 (100014869): voltage dependent anion channel 1 [K05862]
* VDAC2 (100012461): voltage dependent anion channel 2 [K15040]
* VDAC3 (100030164): voltage dependent anion channel 3 [K15041]
* SLC25A4 (100011987): solute carrier family 25 member 4 [K05863]
* SLC25A31 (100010639): solute carrier family 25 member 31 [K05863]
* SLC25A6 (100010363): solute carrier family 25 member 6 [K05863]
* 100010487: ADP/ATP translocase 3 [K05863]
* 100030680: ADP/ATP translocase 3 [K05863]
* 100031958: ADP/ATP translocase 3 [K05863]
* 100018337: ADP/ATP translocase 3-like [K05863]
* PPIF (100014702): peptidylprolyl isomerase F [K09565; EC 5.2.1.8]
* SOD1 (100014993): superoxide dismutase 1 [K04565; EC 1.15.1.1]
* CAT (100031495): catalase [K03781; EC 1.11.1.6]
* SLC26A1 (100025588): solute carrier family 26 member 1 [K14700]
* SLC26A2 (100028865): solute carrier family 26 member 2 [K14701]
* SLC26A6 (103102408): solute carrier family 26 member 6 [K14704]
* SLC26A9 (100014491): solute carrier family 26 member 9 [K14706]
* 100029908: cytochrome P450 1A2 [K07409; EC 1.14.14.1]
* 100015828: cytochrome P450 2E1 [K07415; EC 1.14.14.-]
* CYPIIF2 (100018790): cytochrome P450, family 2, subfamily f, polypeptide 2 [K07416; EC 1.14.14.1]
* CYP1A1 (100029871): cytochrome P450 1A1 [K07408; EC 1.14.14.1]
* CYP1B1 (100011610): cytochrome P450 1B1 [K07410; EC 1.14.14.1]
* EPHX1 (100025778): epoxide hydrolase 1 [K01253; EC 3.3.2.9]
* EPHX2 (100030580): epoxide hydrolase 2 [K08726; EC 3.3.2.10, 3.1.3.76]
* EPHX3 (100012757): epoxide hydrolase 3 [K22368; EC 3.3.2.10]
* EPHX4 (100026451): epoxide hydrolase 4 [K22369; EC 3.3.-.-]
* AKR1A1 (100024617): aldo-keto reductase family 1 member A1 [K00002; EC 1.1.1.2]
* NQO1 (100028121): NAD(P)H quinone dehydrogenase 1 [K00355; EC 1.6.5.2]
* 100015233: carbonyl reductase [NADPH] 1-like [K00079; EC 1.1.1.184, 1.1.1.189, 1.1.1.197]
* 100015103: carbonyl reductase [NADPH] 1-like [K00079; EC 1.1.1.184, 1.1.1.189, 1.1.1.197]
* 100015187: carbonyl reductase [NADPH] 1-like [K00079; EC 1.1.1.184, 1.1.1.189, 1.1.1.197]
* AHR (100021129): aryl hydrocarbon receptor [K09093]
* 103093117: aryl hydrocarbon receptor-like [K09093]
* 100011653: aryl hydrocarbon receptor-like [K09093]
* LPO (100012375): lactoperoxidase [K12550; EC 1.11.1.7]
* NOX4 (100009800): NADPH oxidase 4 [K21423; EC 1.6.3.-]
* CYBA (100026086): uncharacterized LOC100026086 [K08009]
* NCF1 (100014144): neutrophil cytosolic factor 1 [K08011]
* NCF2 (100024184): neutrophil cytosolic factor 2 [K08010]
* EGF (100619143): epidermal growth factor [K04357]
* EGFR (100029625): epidermal growth factor receptor [K04361; EC 2.7.10.1]
* HGF (100016122): hepatocyte growth factor [K05460]
* MET (100013788): MET proto-oncogene, receptor tyrosine kinase [K05099; EC 2.7.10.1]
* GRB2 (100022894): growth factor receptor bound protein 2 [K04364]
* SOS1 (100618058): SOS Ras/Rac guanine nucleotide exchange factor 1 [K03099]
* SOS2 (100029256): SOS Ras/Rho guanine nucleotide exchange factor 2 [K03099]
* HRAS (100032921): HRas proto-oncogene, GTPase [K02833]
* KRAS (554186): KRAS proto-oncogene, GTPase [K07827]
* NRAS (554197): neuroblastoma RAS viral oncogene homolog [K07828]
* 100022523: GTPase NRas-like [K07828]
* ARAF (100017615): A-Raf proto-oncogene, serine/threonine kinase [K08845; EC 2.7.11.1]
* BRAF (100024057): B-Raf proto-oncogene, serine/threonine kinase [K04365; EC 2.7.11.1]
* RAF1 (100015410): Raf-1 proto-oncogene, serine/threonine kinase [K04366; EC 2.7.11.1]
* MAP2K1 (100018410): mitogen-activated protein kinase kinase 1 [K04368; EC 2.7.12.2]
* MAP2K2 (100018044): mitogen-activated protein kinase kinase 2 [K04369; EC 2.7.12.2]
* MAPK1 (100028096): mitogen-activated protein kinase 1 [K04371; EC 2.7.11.24]
* MAPK3 (100012916): mitogen-activated protein kinase 3 [K04371; EC 2.7.11.24]
* MAP3K5 (100031527): mitogen-activated protein kinase kinase kinase 5 [K04426; EC 2.7.11.25]
* MAP2K4 (100019828): mitogen-activated protein kinase kinase 4 [K04430; EC 2.7.12.2]
* MAP2K7 (100026752): mitogen-activated protein kinase kinase 7 [K04431; EC 2.7.12.2]
* MAPK9 (100028089): mitogen-activated protein kinase 9 [K04440; EC 2.7.11.24]
* MAPK10 (100618895): mitogen-activated protein kinase 10 [K04440; EC 2.7.11.24]
* MAPK12 (100010279): mitogen-activated protein kinase 12 [K04441; EC 2.7.11.24]
* MAPK11 (100010891): mitogen-activated protein kinase 11 [K04441; EC 2.7.11.24]
* MAPK14 (100026324): mitogen-activated protein kinase 14 [K04441; EC 2.7.11.24]
* MAPK13 (100028821): mitogen-activated protein kinase 13 [K04441; EC 2.7.11.24]
* JUN (100018774): Jun proto-oncogene, AP-1 transcription factor subunit [K04448]
* FOS (100018285): Fos proto-oncogene, AP-1 transcription factor subunit [K04379]
* PIK3R1 (100019317): phosphoinositide-3-kinase regulatory subunit 1 [K02649]
* PIK3R2 (100032726): phosphoinositide-3-kinase regulatory subunit 2 [K02649]
* PIK3R3 (100616957): phosphoinositide-3-kinase regulatory subunit 3 [K02649]
* PIK3CA (100010412): phosphatidylinositol-4,5-bisphosphate 3-kinase catalytic subunit alpha [K00922; EC 2.7.1.153]
* PIK3CB (100017332): phosphatidylinositol-4,5-bisphosphate 3-kinase catalytic subunit beta [K00922; EC 2.7.1.153]
* PIK3CD (100024769): phosphatidylinositol-4,5-bisphosphate 3-kinase catalytic subunit delta [K00922; EC 2.7.1.153]
* RAC1 (100026992): ras-related C3 botulinum toxin substrate 1 (rho family, small GTP binding protein Rac1) [K04392]
* PDPK1 (100018830): 3-phosphoinositide-dependent protein kinase 1 [K06276; EC 2.7.11.1]
* AKT2 (100014564): AKT serine/threonine kinase 2 [K04456; EC 2.7.11.1]
* AKT1 (100019947): AKT serine/threonine kinase 1 [K04456; EC 2.7.11.1]
* AKT3 (100027373): AKT serine/threonine kinase 3 [K04456; EC 2.7.11.1]
* FOXO3 (100021705): forkhead box O3 [K09408]
* BAD (100031246): BCL2 associated agonist of cell death [K02158]
* PTPN1 (100028717): protein tyrosine phosphatase, non-receptor type 1 [K05696; EC 3.1.3.48]
* PTEN (100013036): phosphatase and tensin homolog [K01110; EC 3.1.3.16, 3.1.3.48, 3.1.3.67]
* CHUK (100027952): conserved helix-loop-helix ubiquitous kinase [K04467; EC 2.7.11.10]
* IKBKB (100033031): inhibitor of nuclear factor kappa [K07209; EC 2.7.11.10]
* IKBKG (100022918): inhibitor of nuclear factor kappa [K07210]
* NFKBIA (100011769): NFKB inhibitor alpha [K04734]
* RELA (100030053): RELA proto-oncogene, NF-kB subunit [K04735]
* NFKB1 (100014446): nuclear factor kappa [K02580]
* PRKCD (100030722): protein kinase C delta [K06068; EC 2.7.11.13]
* PTPRJ (100619665): protein tyrosine phosphatase, receptor type J [K05698; EC 3.1.3.48]
* ACP1 (100616835): acid phosphatase 1, soluble [K14394; EC 3.1.3.2, 3.1.3.48]
* PTPN11 (100028991): protein tyrosine phosphatase, non-receptor type 11 [K07293; EC 3.1.3.48]
* 100023824: tyrosine-protein phosphatase non-receptor type 11-like [K07293; EC 3.1.3.48]
* SRC (100029391): SRC proto-oncogene, non-receptor tyrosine kinase [K05704; EC 2.7.10.2]
* ABL1 (100619549): ABL proto-oncogene 1, non-receptor tyrosine kinase [K06619; EC 2.7.10.2]
* ABL2 (100016915): ABL proto-oncogene 2, non-receptor tyrosine kinase [K08887; EC 2.7.10.2]
* PRKD1 (100013333): protein kinase D1 [K06070; EC 2.7.11.13]
* PRKD3 (100011137): protein kinase D3 [K06070; EC 2.7.11.13]
* PTK2 (100027188): protein tyrosine kinase 2 [K05725; EC 2.7.10.2]
* PLD1 (100009769): phospholipase D1 [K01115; EC 3.1.4.4]
* PLD2 (100618309): phospholipase D2 [K01115; EC 3.1.4.4]
* MAP3K14 (100020668): mitogen-activated protein kinase kinase kinase 14 [K04466; EC 2.7.11.25]
* HIF1A (100027212): hypoxia inducible factor 1 alpha subunit [K08268]
* ARNT (100017492): aryl hydrocarbon receptor nuclear translocator [K09097]
* VEGFA (100012132): vascular endothelial growth factor [K05448]
* KEAP1 (100012710): kelch like ECH associated protein 1 [K10456]
* NFE2L2 (100026605): nuclear factor, erythroid 2 like 2 [K05638]
* HMOX1 (100024355): heme oxygenase 1 [K00510; EC 1.14.14.18]
* 100030714: heme oxygenase 1-like [K00510; EC 1.14.14.18]

## Compounds on the reference map, across all species
H2O; NAD+; NADPH; NADP+; Oxygen; S-Adenosyl-L-methionine; S-Adenosyl-L-homocysteine; Iron; Hydrogen peroxide; Glutathione; Copper; Acetaldehyde; Glutathione disulfide; Phenol; Nickel; Ethanol; p-Benzoquinone; Hydroquinone; Superoxide; Estradiol-17beta; Benzene; Cadmium; Benzene oxide; p-Benzosemiquinone; Pentachlorophenol; Benzene-1,2,4-triol; Tetrachlorohydroquinone; N-Hydroxy-4-aminobiphenyl; DDT; 2-Hydroxyestradiol; Semiquinone; Phosphatidylinositol-3,4,5-trisphosphate; Chromium; Arsenic; Lead; Methylarsonate; Methanearsonous acid; Cacodylate; Benzo[a]pyrene; 2,3,7,8-Tetrachlorodibenzodioxin; 4-Aminobiphenyl; 4-Hydroxy-17beta-estradiol; Benzo[a]pyrene-7,8-oxide; Benzo[a]pyrene-7,8-dihydrodiol; 2-Amino-1-methyl-6-phenylimidazo[4,5-b]pyridine; 4-(N-Nitrosomethylamino)-1-(3-pyridyl)-1-butanone; Hydroxyl radical; 2,2',4,4'-Tetrabromodiphenyl ether; Chloranil; Cobalt; Dimethylarsinous acid; 4-Nitrosobiphenyl; Hydronitroxide radical; Benzo[a]pyrene-7,8-diol; Benzo[a]pyrene-7,8-dione; 17beta-Estradiol-2,3-quinone; Reactive oxygen species

## Related pathways
* Oxidative phosphorylation; Metabolism of xenobiotics by cytochrome P450; MAPK signaling pathway; NF-kappa B signaling pathway; HIF-1 signaling pathway; PI3K-Akt signaling pathway; VEGF signaling pathway; Chemical carcinogenesis - receptor activation; Renal cell carcinoma; Prostate cancer; Bladder cancer; Acute myeloid leukemia; Small cell lung cancer; Non-small cell lung cancer; Breast cancer; Hepatocellular carcinoma
